EMBL GEMs Mediterranea massiliensis Marseille P2645: genome-scale metabolic model of Mediterranea massiliensis Marseille P2645
Built automatically with CarveMe from the RefSeq genome (Machado et al. 2018, PMID 30192979).

The model has 1414 reactions, 1026 metabolites and 494 genes. Metabolites by compartment: cytosol 691, periplasm 187, extracellular space 148.
The model file names no subsystems; reactions are grouped by the subsystem or pathway that their identifiers have in BiGG, VMH, KEGG or MetaCyc, so a group may be only a fragment of its pathway.

Subsystems (reactions, genes):
- Exchange and demand reactions: 145, 0
- Glycerophospholipid metabolism: 118, 9
- Transport, Inner Membrane: 114, 23
- Cell Envelope Biosynthesis: 106, 26
- Nucleotide Salvage Pathway: 93, 37
- Alternate Carbon Metabolism: 85, 68
- Cofactor and Prosthetic Group Biosynthesis: 82, 64
- Transport, Outer Membrane Porin: 74, 2
- Transport: 58, 35
- Transport, extracellular: 39, 13
- Murein Recycling: 30, 15
- Tyrosine, Tryptophan, and Phenylalanine Metabolism: 24, 25
- Purine and Pyrimidine Biosynthesis: 22, 24
- Inorganic Ion Transport and Metabolism: 20, 12
- Glycolysis / Gluconeogenesis: 18, 21
- Folate Metabolism: 17, 15
- Lipopolysaccharide Biosynthesis / Recycling: 17, 13
- Transport, Outer Membrane: 16, 5
- Membrane Lipid Metabolism: 16, 4
- Arginine and proline metabolism: 15, 10
- Valine, leucine, and isoleucine metabolism: 15, 11
- Histidine metabolism: 14, 13
- Methionine Metabolism: 13, 8
- Murein Biosynthesis: 12, 5
- Threonine and Lysine Metabolism: 12, 10
- Reactions with no subsystem: 11, 8
- Pentose phosphate pathway: 11, 9
- Cysteine Metabolism: 9, 14
- Amino Acid Metabolism: 8, 5
- Alanine and Aspartate Metabolism: 8, 10
- Glycine and Serine Metabolism: 8, 9
- Pyruvate metabolism: 7, 8
- Nitrogen metabolism: 7, 7
- Aromatic Compound degradation: 7, 0
- Oxidative Phosphorylation: 7, 8
- 4 hydroxyphenylacetate catabolism: 6, 1
- Glutamate metabolism: 6, 6
- NAD Metabolism: 6, 5
- Citric Acid Cycle: 5, 3
- Methylglyoxal Metabolism: 5, 4
- Fatty Acid Metabolism: 5, 0
- Energy Metabolism: 5, 5
- TCA cycle: 4, 2
- Pyrimidine metabolism: 4, 4
- Central Metabolism: 4, 4
- Galactose metabolism: 4, 2
- Xylan Metabolism: 4, 2
- Vitamins and Cofactor Biosynthesis: 4, 2
- Anaplerotic Reactions: 4, 5
- Lipids: 3, 1
- Fatty Acid Degradation: 3, 2
- Nucleotide Metabolism: 3, 3
- Starch metabolism: 3, 2
- Starch and sucrose metabolism: 3, 4
- Butanoate metabolism: 3, 3
- Valine, leucine and isoleucine degradation: 3, 0
- Fatty acid activation: 3, 2
- Glycine, serine, alanine, and threonine metabolism: 3, 3
- Amino acids and related molecules: 3, 3
- Mannan Metabolism: 3, 1
- Tyrosine metabolism: 2, 1
- Nucleotides: 2, 3
- Purine metabolism: 2, 0
- Folate biosynthesis: 2, 2
- Riboflavin metabolism: 2, 2
- Glucan Metabolism: 2, 3
- Glyoxylate Metabolism: 2, 1
- Glyoxylate and dicarboxylate metabolism: 2, 0
- Putative Transporters: 2, 1
- Carbohydrates and related molecules: 2, 1
- Laminarine Metabolism: 2, 3
- Biomass and maintenance functions: 2, 4
- Respiration: 2, 1
- Aminosugars metabolism: 1, 0
- Propanoate metabolism: 1, 1
- Coenzymes and prosthetic groups: 1, 1
- IMP Biosynthesis: 1, 1
- Tryptophan metabolism: 1, 0
- Phenylalanine, tyrosine and tryptophan biosynthesis: 1, 2
- ARG transport: 1, 0
- Cellulose Metabolism: 1, 0
- Alternate Carbon and Nitrogen source, Amines and Polyamines Metabolism: 1, 1
- Lysine biosynthesis: 1, 1
- Phosphate and sulfur: 1, 0
- Membrane bioenergetics: 1, 1
- Respiratory chain: 1, 2
- Glycine, serine and threonine metabolism: 1, 0
- One carbon pool by folate: 1, 2
- DGLU transport: 1, 0
- Glycogen Metabolism: 1, 1
- Calvin cycle/Pentose phosphate pathway: 1, 1
- Fructose and mannose metabolism: 1, 1
- Terpenoid backbone biosynthesis: 1, 1
- Inositol phosphate metabolism: 1, 1
- Nicotinate and nicotinamide metabolism: 1, 1
- Aromatic Acid Breakdown: 1, 1
- Vitamin B6 metabolism: 1, 0
- Pentose and glucuronate interconversions: 1, 0
- Oxidoreduction of electron transfer metabolites: 1, 0
- FUM transport: 1, 1
- Lipopolysaccharide biosynthesis: 1, 1
- Cofactor and Prosthetic Group Metabolism: 1, 3
- Thiamine metabolism: 1, 0
- Nucleotides and nucleic acids: 1, 1

Biomass reaction Biomass reaction: 0.000215957 10-Formyltetrahydrofolate + 0.497466 L-Alanine + 0.000215957 S-Adenosyl-L-methionine + 0.286451 L-Arginine + 0.233442 L-Asparagine + 0.233442 L-Aspartate + 52.4155 ATP + 0.00504062 Calcium + 0.00504062 Chloride + 0.000557809 Coenzyme A + 9.68419e-05 Co2+ + 0.129292 CTP + 0.000686609 Cu2+ + 0.0886878 L-Cysteine + 0.0253397 DATP + 0.0261638 DCTP + 0.0261638 DGTP + 0.0253397 DTTP + 0.000215957 Flavin adenine dinucleotide oxidized + 0.00650293 Fe2+ + 0.00756142 Fe3+ + 0.254849 L-Glutamine + 0.254849 L-Glutamate + 0.59329 Glycine + 0.208303 GTP + 47.0666 H2O + 0.0917461 L-Histidine + 0.281354 L-Isoleucine + 0.189029 Potassium + 0.436303 L-Leucine + 0.332324 L-Lysine + 0.148832 L-Methionine + 0.00840103 Magnesium + 0.000215957 5,10-Methylenetetrahydrofolate + 0.000669178 Mn2+ + 9.68419e-05 Menaquinol 8 + 0.00177318 Nicotinamide adenine dinucleotide + 0.000432883 Nicotinamide adenine dinucleotide phosphate + 0.179414 L-Phenylalanine + 0.214074 L-Proline + 0.000215957 Pyridoxal 5'-phosphate + 0.000215957 Riboflavin + 0.208977 L-Serine + 0.004201 Sulfate + 0.000215957 5,6,7,8-Tetrahydrofolate + 0.000215957 Thiamine diphosphate + 0.245675 L-Threonine + 0.0550478 L-Tryptophan + 0.133541 L-Tyrosine + 0.0968419 Undecaprenyl-diphospho-N-acetylmuramoyl-(N-acetylglucosamine)-L-ala-D-glu-meso-2,6-diaminopimeloyl-D-ala-D-ala + 0.139553 UTP + 0.409798 L-Valine + 0.000330231 Zinc => 52.2462 ADP + 52.2462 H+ + 52.242 Phosphate + 0.749462 Diphosphate